MapMan bin: Phytohormone action > ethylene > biosynthesis > 1-aminocyclopropane-1-carboxylate (ACC) synthase
Species: Saccharum spontaneum
Database: MapMan bin assignment (PLAZA 5.0)
Identifier: 11.5.1.1
Parent bin: Phytohormone action > ethylene > biosynthesis

Genes assigned to this bin (11):
- Sspon.01G0046550-1B
- Sspon.01G0046550-1P
- Sspon.01G0046550-2D
- Sspon.01G0046550-2P
- Sspon.01G0049850-1B
- Sspon.03G0022900-1A
- Sspon.03G0022900-2B
- Sspon.05G0004850-1P
- Sspon.05G0004850-1T
- Sspon.05G0004850-2B
- Sspon.05G0004850-3D
